Aromatic amino acid biosynthesis in Winkia neuii UMB0125

Genome GCF_002860645.2 (Actinomycetota); 15 of 23 orthologous groups present.

- AroG2, 3-deoxy-D-arabino-heptulosonate 7-phosphate (DAHP) synthase (COG3200; EC 2.5.1.54): CYJ20_RS04920 (WP_284599221.1, 445 aa)
- AroB, 3-dehydroquinate synthetase (COG0337; EC 4.2.3.4): CYJ20_RS05220 (WP_004805206.1, 517 aa)
- AroD, 3-dehydroquinate dehydratase (COG0710; EC 4.2.1.10): CYJ20_RS07150 (WP_048706855.1, 229 aa)
- AroE, Shikimate 5-dehydrogenase (COG0169; EC 1.1.1.25): CYJ20_RS05235 (WP_004805199.1, 268 aa)
- AroK, Shikimate kinase (COG0703; EC 2.7.1.71): CYJ20_RS05215 (WP_004805208.1, 162 aa), CYJ20_RS05220 (WP_004805206.1, 517 aa)
- AroA, 5-enolpyruvylshikimate-3-phosphate synthase (COG0128; EC 2.5.1.19): CYJ20_RS03365 (WP_004806060.1, 418 aa)
- AroC, Chorismate synthase (COG0082; EC 4.2.3.5): CYJ20_RS05225 (WP_004805204.1, 405 aa)
- PheA, Chorismate mutase (COG1605; EC 5.4.99.5): CYJ20_RS06565 (WP_004804643.1, 108 aa)
- TyrA, Prephenate dehydrogenase (COG0287; EC 1.3.1.12): CYJ20_RS05600 (WP_048707358.1, 367 aa)
- TrpE, Anthranilate/para-aminobenzoate synthases component I (COG0147): CYJ20_RS01140 (WP_004806749.1, 610 aa), CYJ20_RS04765 (WP_004805388.1, 508 aa)
- PabA, Anthranilate/para-aminobenzoate synthase component II (glutamine amidotransferase) (COG0512): CYJ20_RS00425 (WP_284599166.1, 234 aa), CYJ20_RS01140 (WP_004806749.1, 610 aa)
- TrpD, Anthranilate phosphoribosyltransferase glycosyltransferase domain (COG0547; EC 2.4.2.18): CYJ20_RS04895 (WP_048707301.1, 348 aa)
- TrpC, Indole-3-glycerol phosphate synthase (COG0134; EC 4.1.1.48): CYJ20_RS04770 (WP_004805386.1, 277 aa)
- TrpA, Tryptophan synthase alpha chain (COG0159; EC 4.2.1.20): CYJ20_RS04780 (WP_004805382.1, 266 aa)
- TrpB, Tryptophan synthase beta chain (COG0133; EC 4.2.1.20): CYJ20_RS04775 (WP_004805384.1, 421 aa)
Not found in this genome: AroGA (COG2876), AroG1 (COG0722), AroQ (COG0757), AroK2 (COG1685), AroH (COG4401), PheA2 (COG0077), TrpF (COG0135), TrpB2 (COG1350)
